A KEGG organism pathway
Organism: Theropithecus gelada (gelada) (Eukaryotes > Animals > Mammals > Primates)
The steps and any description are KEGG's general ones. This genome's genes are matched to them by orthology.

Genes:
* MCM5 (112632724): DNA replication licensing factor MCM5 isoform X1 [K02209; EC 5.6.2.3]
* MCM7 (112620095): DNA replication licensing factor MCM7 [K02210; EC 5.6.2.3]
* MCM4 (112630685): DNA replication licensing factor MCM4 isoform X1 [K02212; EC 5.6.2.3]
* POLA1 (112616544): DNA polymerase alpha catalytic subunit isoform X1 [K02320; EC 2.7.7.7]
* POLA2 (112605631): DNA polymerase alpha subunit B [K02321]
* POLE (112634013): DNA polymerase epsilon catalytic subunit A isoform X1 [K02324; EC 2.7.7.7]
* POLE2 (112628641): DNA polymerase epsilon subunit 2 isoform X1 [K02325; EC 2.7.7.7]
* POLE3 (112607809): DNA polymerase epsilon subunit 3 [K02326; EC 2.7.7.7]
* POLD1 (112613182): DNA polymerase delta catalytic subunit [K02327; EC 2.7.7.7]
* POLD2 (112620067): DNA polymerase delta subunit 2 isoform X1 [K02328]
* MCM2 (112619772): DNA replication licensing factor MCM2 isoform X1 [K02540; EC 5.6.2.3]
* MCM3 (112622320): DNA replication licensing factor MCM3 isoform X1 [K02541; EC 5.6.2.3]
* MCM6 (112636016): DNA replication licensing factor MCM6 [K02542; EC 5.6.2.3]
* PRIM1 (112634423): DNA primase small subunit [K02684; EC 2.7.7.102]
* PRIM2 (112622731): DNA primase large subunit [K02685]
* SSBP1 (112620948): single-stranded DNA-binding protein, mitochondrial isoform X1 [K03111]
* RNASEH1 (112605252): ribonuclease H1 isoform X1 [K03469; EC 3.1.26.4]
* POLD3 (112606148): DNA polymerase delta subunit 3 isoform X1 [K03504]
* POLD4 (112606996): DNA polymerase delta subunit 4 isoform X1 [K03505]
* POLE4 (112604725): DNA polymerase epsilon subunit 4 isoform X1 [K03506; EC 2.7.7.7]
* FEN1 (112606128): flap endonuclease 1 [K04799; EC 3.1.-.-]
* PCNA (112632878): proliferating cell nuclear antigen [K04802]
* RPA1 (112609590): replication protein A 70 kDa DNA-binding subunit isoform X1 [K07466]
* 112617520: LOW QUALITY PROTEIN: replication protein A 70 kDa DNA-binding subunit-like [K07466]
* RPA2 (112607544): replication protein A 32 kDa subunit isoform X1 [K10739]
* RPA3 (112620275): replication protein A 14 kDa subunit [K10740]
* RPA4 (112615783): replication protein A 30 kDa subunit [K10741]
* DNA2 (112631205): DNA replication ATP-dependent helicase/nuclease DNA2 [K10742; EC 5.6.2.3, 3.1.-.-]
* RNASEH2A (112613027): ribonuclease H2 subunit A isoform X1 [K10743; EC 3.1.26.4]
* RNASEH2B (112610800): ribonuclease H2 subunit B [K10744]
* RNASEH2C (112606030): ribonuclease H2 subunit C [K10745]
* LIG1 (112612243): DNA ligase 1 isoform X1 [K10747; EC 6.5.1.1, 6.5.1.6, 6.5.1.7]
* RFC1 (112624799): replication factor C subunit 1 isoform X1 [K10754]
* RFC4 (112618113): replication factor C subunit 4 [K10755]
* RFC2 (112621050): replication factor C subunit 2 isoform X1 [K10755]
* RFC3 (112610966): replication factor C subunit 3 [K10756]
* RFC5 (112634226): replication factor C subunit 5 isoform X1 [K10756]

Name of this pathway: DNA replication - Theropithecus gelada (gelada)
KEGG pathway tge03030
Class: Genetic Information Processing > Replication and repair
